1,6-anhydro-N-acetylmuramate degradation in Paenibacillus sabinae T27

Class: Amino-sugar metabolism. Proteins placed by automatic annotation (unreviewed entries).

Member: anhydro-N-acetylmuramic acid kinase (EC 2.7.1.170). Genes: anmK (PSAB_07700, X4ZGD5)
  1,6-anhydro-N-acetyl-beta-muramate + ATP + H2O = N-acetyl-D-muramate 6-phosphate + ADP + H(+) [RHEA:24952]
